# Selenocompound metabolism - Prunus dulcis (almond)
KEGG pathway pdul00450
Organism: Prunus dulcis (almond) (Eukaryotes > Plants > Eudicots > Rose family)
Derived from the reference map by orthology, which does not show that the pathway is active here.
Only part of this genome's gene assignments is listed here.
Class: Metabolism > Metabolism of other amino acids

Reactions:
* L-Selenocysteine => L-Alanine + Hydrogen selenide. L-Selenocysteine + Reduced acceptor <=> Hydrogen selenide + L-Alanine + Acceptor (R03599, EC 4.4.1.16). Catalysed by cysteine desulfurase / selenocysteine lyase: 117616333.
* Selenate => Adenylyl selenate. ATP + Selenate <=> Diphosphate + Adenylyl selenate (R04929, EC 2.7.7.4). Catalysed by 3'-phosphoadenosine 5'-phosphosulfate synthase: 117614122, 117615551.
* L-Selenocysteine => L-Selenocystathionine. O-Phosphorylhomoserine + L-Selenocysteine <=> L-Selenocystathionine + Orthophosphate (R04944, EC 2.5.1.48). Catalysed by cystathionine gamma-synthase: 117621388.
* L-Selenocystathionine => Selenohomocysteine. L-Selenocystathionine + H2O <=> Selenohomocysteine + Ammonia + Pyruvate (R04941, EC 4.4.1.13). Catalysed by cysteine-S-conjugate beta-lyase: 117634989.
* Selenohomocysteine => L-Selenomethionine. Selenohomocysteine + 5-Methyltetrahydropteroyltri-L-glutamate <=> L-Selenomethionine + Tetrahydropteroyltri-L-glutamate (R09365, EC 2.1.1.14). Catalysed by 5-methyltetrahydropteroyltriglutamate--homocysteine methyltransferase: 117631278, 117635711.
* L-Selenomethionine => Methaneselenol. L-Selenomethionine + H2O <=> Methaneselenol + Ammonia + 2-Oxobutanoate (R04770, EC 4.4.1.11). Catalysed by methionine-gamma-lyase: 117627712.
* L-Selenomethionine <=> Se-Methylselenomethionine. S-Adenosyl-L-methionine + L-Selenomethionine <=> S-Adenosyl-L-homocysteine + Se-Methylselenomethionine (R04772, EC 2.1.1.12). Catalysed by methionine S-methyltransferase: 117613254.
* L-Selenomethionine => Selenomethionyl-tRNA(Met). ATP + L-Selenomethionine + tRNA(Met) <=> AMP + Diphosphate + Selenomethionyl-tRNA(Met) (R04773, EC 6.1.1.10). Catalysed by methionyl-tRNA synthetase: 117615503, 117618551, 117619090, 117620115, 117637899.
* L-Selenocysteine => L-Selenocystathionine. O-Succinyl-L-homoserine + L-Selenocysteine <=> L-Selenocystathionine + Succinate (R04946, EC 2.5.1.48). Catalysed by cystathionine gamma-synthase: 117621388.
* Selenite => Hydrogen selenide. Hydrogen selenide + 3 NADP+ + 3 H2O <=> Selenite + 3 NADPH + 5 H+ (R03596, EC 1.8.1.9). Catalysed by thioredoxin reductase (NADPH): 117634459, 117634894.
* Methylselenic acid => Methaneselenol. 2 NADPH + 2 H+ + Methylselenic acid <=> 2 NADP+ + 2 H2O + Methaneselenol (R09372, EC 1.8.1.9). Catalysed by thioredoxin reductase (NADPH): 117634459, 117634894.
